Organism: Thiosulfativibrio zosterae AkT22, genome GCF_011398155.1 (Gammaproteobacteria); 1 of 2 orthologous groups of one pathway present.

- AdhE, Succinate-semialdehyde dehydrogenase (COG1012; EC 1.2.1.16): THMIRH_RS01645 (WP_173290127.1, 456 aa)
Not found in this genome: PutA (COG0506)

Pathway or system: Proline degradation.
